MapMan bin: Vesicle trafficking > post-Golgi trafficking > clathrin coated vesicle (CCV) machinery > TPLATE cargo co-adaptor complex > component TPLATE
Species: Triticum aestivum
Database: MapMan bin assignment (PLAZA 5.0)
Identifier: 22.3.1.7.1
Parent bin: Vesicle trafficking > post-Golgi trafficking > clathrin coated vesicle (CCV) machinery > TPLATE cargo co-adaptor complex

Genes assigned to this bin (3):
- LOC123086714 (protein TPLATE)
- LOC123091268 (protein TPLATE)
- LOC123096255 (protein TPLATE)
